Polypeptide chain elongation in Arachis duranensis

Class: Protein biosynthesis. Proteins placed by automatic annotation (unreviewed entries).

Other members. Genes: LOC107485285 (A0A6P4D5P1), LOC107487166 (A0A6P4D6P4), LOC107495026 (A0A6P4DVF8)
